# Carubv10009816m.g targets

Organism: Capsella rubella
Source: PlantRegMap
Method: promoter scan with the factor's binding motif, no further support

Genes with the motif in their promoter (163):
Carubv10000176m.g, Carubv10000193m.g, Carubv10000395m.g, Carubv10000790m.g, Carubv10000886m.g, Carubv10000942m.g, Carubv10001234m.g, Carubv10001254m.g, Carubv10001645m.g, Carubv10001725m.g, Carubv10001936m.g, Carubv10002097m.g, Carubv10002925m.g, Carubv10002933m.g, Carubv10003014m.g, Carubv10003060m.g, Carubv10003143m.g, Carubv10003160m.g, Carubv10003178m.g, Carubv10003625m.g, Carubv10003760m.g, Carubv10003876m.g, Carubv10004121m.g, Carubv10004355m.g, Carubv10004480m.g,
Carubv10004786m.g, Carubv10004804m.g, Carubv10004999m.g, Carubv10005158m.g, Carubv10005647m.g, Carubv10006350m.g, Carubv10006365m.g, Carubv10006576m.g, Carubv10006579m.g, Carubv10006640m.g, Carubv10006959m.g, Carubv10006964m.g, Carubv10007010m.g, Carubv10007228m.g, Carubv10007761m.g, Carubv10008138m.g, Carubv10008162m.g, Carubv10008198m.g, Carubv10008642m.g, Carubv10008647m.g, Carubv10008831m.g, Carubv10009034m.g, Carubv10009053m.g, Carubv10009284m.g, Carubv10009784m.g,
Carubv10009918m.g, Carubv10010137m.g, Carubv10010267m.g, Carubv10010270m.g, Carubv10010373m.g, Carubv10010469m.g, Carubv10010964m.g, Carubv10011048m.g, Carubv10011219m.g, Carubv10011388m.g, Carubv10011565m.g, Carubv10011757m.g, Carubv10011765m.g, Carubv10011769m.g, Carubv10011864m.g, Carubv10011899m.g, Carubv10012152m.g, Carubv10012199m.g, Carubv10012343m.g, Carubv10012421m.g, Carubv10012443m.g, Carubv10012450m.g, Carubv10012601m.g, Carubv10012750m.g, Carubv10012934m.g,
Carubv10013154m.g, Carubv10013292m.g, Carubv10013919m.g, Carubv10013927m.g, Carubv10014019m.g, Carubv10014377m.g, Carubv10014697m.g, Carubv10014743m.g, Carubv10014821m.g, Carubv10014943m.g, Carubv10015379m.g, Carubv10015441m.g, Carubv10015482m.g, Carubv10015788m.g, Carubv10015816m.g, Carubv10015822m.g, Carubv10016030m.g, Carubv10016159m.g, Carubv10016216m.g, Carubv10016408m.g, Carubv10016627m.g, Carubv10016776m.g, Carubv10016950m.g, Carubv10016978m.g, Carubv10016995m.g,
Carubv10017090m.g, Carubv10017127m.g, Carubv10017156m.g, Carubv10017283m.g, Carubv10017580m.g, Carubv10017899m.g, Carubv10018449m.g, Carubv10018451m.g, Carubv10018844m.g, Carubv10018913m.g, Carubv10019235m.g, Carubv10019264m.g, Carubv10019331m.g, Carubv10019617m.g, Carubv10019813m.g, Carubv10020111m.g, Carubv10020144m.g, Carubv10020209m.g, Carubv10020494m.g, Carubv10020553m.g, Carubv10020700m.g, Carubv10020856m.g, Carubv10021129m.g, Carubv10021148m.g, Carubv10021207m.g,
Carubv10021389m.g, Carubv10021437m.g, Carubv10022054m.g, Carubv10022094m.g, Carubv10022214m.g, Carubv10022485m.g, Carubv10022626m.g, Carubv10022700m.g, Carubv10022783m.g, Carubv10022910m.g, Carubv10023288m.g, Carubv10023318m.g, Carubv10023581m.g, Carubv10024208m.g, Carubv10024501m.g, Carubv10024947m.g, Carubv10025126m.g, Carubv10025239m.g, Carubv10025418m.g, Carubv10025425m.g, Carubv10025462m.g, Carubv10025603m.g, Carubv10025798m.g, Carubv10025982m.g, Carubv10026124m.g,
Carubv10026413m.g, Carubv10026450m.g, Carubv10026581m.g, Carubv10026589m.g, Carubv10026976m.g, Carubv10027261m.g, Carubv10027321m.g, Carubv10027330m.g, Carubv10028000m.g, Carubv10028099m.g, Carubv10028163m.g, Carubv10028182m.g, Carubv10028218m.g
